Pathway: Oxidative phosphorylation - Bradyrhizobium roseum
KEGG pathway bros00190
Organism: Bradyrhizobium roseum (Prokaryotes > Bacteria > Alphaproteobacteria > Bradyrhizobium)
Projected from a reference pathway through KEGG orthologs, so not all of it need apply to this organism.
Only part of this genome's gene assignments is listed here.
Class: Metabolism > Energy metabolism

Reactions:
* Succinate + Quinone => Fumarate + Hydroquinone. Quinone + Succinate <=> Hydroquinone + Fumarate (R02164, EC 1.3.5.1). Catalysed by succinate dehydrogenase flavoprotein subunit: sdhA (QUH67_01610); succinate dehydrogenase iron-sulfur subunit: QUH67_01605; succinate dehydrogenase cytochrome b subunit: sdhC (QUH67_01620); succinate dehydrogenase membrane anchor subunit: sdhD (QUH67_01615).
* Ubiquinone + NADH + H+ => Ubiquinol + NAD+. Ubiquinone + NADH + H+ + 4 H+ <=> Ubiquinol + NAD+ + 4 H+ (R11945, EC 7.1.1.2). Catalysed by NADH-quinone oxidoreductase subunit E: nuoE (QUH67_16385); NADH-quinone oxidoreductase subunit F: nuoF (QUH67_16395); NADH-quinone oxidoreductase subunit G: nuoG (QUH67_16405); NADH-quinone oxidoreductase subunit H: nuoH (QUH67_16410); NADH-quinone oxidoreductase subunit I: nuoI (QUH67_16415); NADH-quinone oxidoreductase subunit K: nuoK (QUH67_16425); NADH-quinone oxidoreductase subunit L: nuoL (QUH67_16430); NADH-quinone oxidoreductase subunit N: nuoN (QUH67_16440).

Other genes on the map:
* ccoN (QUH67_18000): cytochrome-c oxidase, cbb3-type subunit I [K00404; EC 7.1.1.9]
* ccoO (QUH67_18005): cytochrome-c oxidase, cbb3-type subunit II [K00405]
* ccoP (QUH67_18015): cytochrome-c oxidase, cbb3-type subunit III [K00406]
* QUH67_18010: cbb3-type cytochrome c oxidase subunit 3 [K00407]
* QUH67_08665: cytochrome c1 [K00410]
* petA (QUH67_08660): ubiquinol-cytochrome c reductase iron-sulfur subunit [K00411; EC 7.1.1.8]
* QUH67_33845: cytochrome ubiquinol oxidase subunit I [K00425; EC 7.1.1.7]
* cydB (QUH67_33850): cytochrome d ubiquinol oxidase subunit II [K00426; EC 7.1.1.7]
* QUH67_19915: RNA degradosome polyphosphate kinase [K00937; EC 2.7.4.1]
* ppa (QUH67_01430): inorganic pyrophosphatase [K01507; EC 3.6.1.1]
* QUH67_03585: F0F1 ATP synthase subunit C [K02110]
* atpA (QUH67_02015): F-type H+/Na+-transporting ATPase subunit alpha [K02111; EC 7.1.2.2, 7.2.2.1]
* atpD (QUH67_02025): F-type H+/Na+-transporting ATPase subunit beta [K02112; EC 7.1.2.2, 7.2.2.1]
* QUH67_03495: heme o synthase [K02257; EC 2.5.1.141]
* QUH67_15820: heme a synthase [K02259; EC 1.17.99.9]
* ctaD (QUH67_03490): cytochrome c oxidase subunit I [K02274; EC 7.1.1.9]
* coxB (QUH67_03485): cytochrome c oxidase subunit II [K02275; EC 7.1.1.9]
* QUH67_04415: c-type cytochrome [K08738]
* QUH67_09905: c-type cytochrome [K08738]
* QUH67_12890: c-type cytochrome [K08738]
* QUH67_21345: cytochrome c family protein [K08738]
* QUH67_26470: c-type cytochrome [K08738]
* QUH67_30060: c-type cytochrome [K08738]
* QUH67_30320: cytochrome c family protein [K08738]
* ppk2 (QUH67_11685): polyphosphate kinase [K22468; EC 2.7.4.34]

Modules complete in this genome:
* Cytochrome c oxidase, cbb3-type (M00156)
* NADH:quinone oxidoreductase, prokaryotes (M00144)
* Succinate dehydrogenase, prokaryotes (M00149)
* Cytochrome bc1 complex respiratory unit (M00151)
* Cytochrome c oxidase, prokaryotes (M00155)
* F-type ATPase, prokaryotes and chloroplasts (M00157)
